Organism: Lolium perenne
Source: MapMan bin assignment (PLAZA 5.0)

Genes assigned to this bin (8):
V3.Lp_chr4_0G27340, V3.Lp_chr3_0G17736, V3.Lp_chr5_0G15572, V3.Lp_chr5_0G15570, V3.Lp_chr5_0G16056, V3.Lp_chr5_0G15568, V3.Lp_chr5_0G18326, V3.Lp_chr3_0G26438

MapMan bin: Solute transport > carrier-mediated transport > BART superfamily > AEC family > auxin transporter (PILS)
Identifier: 24.2.5.2.2
Parent bin: Solute transport > carrier-mediated transport > BART superfamily > AEC family
